Chlorella Ohadii GEM (fayazsoleymani/c_ohadii_GEM): pyruvate fermentation to propanoate I
Organism: Chlorella ohadii
4 reactions and 7 genes.
The model file names no subsystems; reactions are grouped by the subsystem or pathway that their identifiers have in BiGG, VMH, KEGG or MetaCyc, so a group may be only a fragment of its pathway.

reaction | equation | compartment | EC | gene rule | PMID
arm_MALATE-DEH-RXN: malate dehydrogenase;malate dehydrogenase (NAD-linked);malate dehydrogenase (NAD)_cytoplasm | (S)-malate [cytoplasm] + NAD+ [cytoplasm] → pmet_MALATE-DEH-RXN [0] | several | 1.1.1.37 | KAI7836927.1 or (KAI7836254.1 and KAI7845353.1) or KAI7845195.1 | -
FUMHYDR-RXN_r: fumarase;fumarase B;fumarate hydratase;fumarase C;fumarase A | H2O + fumarate → (S)-malate | mitochondrion | 4.2.1.2 | KAI7836418.1 | -
METHYLMALONYL-COA-EPIM-RXN: methylmalonyl-CoA epimerase;DL-methylmalonyl-CoA racemase;methylmalonyl CoA epimerase | METHYL-MALONYL-COA [mitochondrion] + 1.4296e-05 prot_KAI7844455.1 [0] → (S)-methylmalonyl-CoA [mitochondrion] | several | 5.1.99.1 | KAI7838542.1 | - Closed in the default model.
METHYLMALONYL-COA-MUT-RXN: methylmalonyl-CoA mutase | METHYL-MALONYL-COA [mitochondrion] + 5.14288e-05 prot_KAI7842723.1 [0] → succinyl-CoA [mitochondrion] | several | 5.4.99.2 | KAI7837599.1 | - Closed in the default model.